Organism: Subsaximicrobium wynnwilliamsii. Proteins placed by automatic annotation (unreviewed entries).

Member: aldose 1-epimerase (EC 5.1.3.3). Genes: ESY86_06320 (A0A5C6ZJ69)
  alpha-D-glucose = beta-D-glucose [RHEA:10264]

Pathway: hexose metabolism (carbohydrate metabolism) in Subsaximicrobium wynnwilliamsii.
